Acetyl-CoA biosynthesis in Ventosimonas gracilis

Class: Metabolic intermediate biosynthesis. Proteins placed by automatic annotation (unreviewed entries).

Sub-pathway: acetyl-CoA from acetate
Step 1 of 2: acetate kinase (EC 2.7.2.1). Genes: ackA (AXE65_04715, A0A139SQB1)
  acetate + ATP = acetyl phosphate + ADP [RHEA:11352]
Step 2 of 2: phosphate acetyltransferase (EC 2.3.1.8). Genes: AXE65_10840 (A0A139SWC8)
  acetyl-CoA + phosphate = acetyl phosphate + CoA [RHEA:19521]
